Pentose phosphate pathway in Pedobacter sp. Leaf194
Subsystem of Pedobacter_sp__Leaf194_SEED_model (roschlec/phdproject), a genome-scale metabolic model of Pedobacter sp. Leaf194. It holds 15 reactions and 20 genes.
The model file names no subsystems; reactions are grouped by the subsystem or pathway that their identifiers have in BiGG, VMH, KEGG or MetaCyc, so a group may be only a fragment of its pathway.

- ATP + D-Ribose <-> ADP + H+ + ribose-5-phosphate in the cytosol_0. ATP:D-ribose 5-phosphotransferase (EC 2.7.1.15), encoded by fig|1736297.5.peg.3248.
- ribose-5-phosphate <-> D-Ribulose5-phosphate in the cytosol_0. D ribose 5 phosphate aldose ketose isomerase (EC 5.3.1.6), encoded by fig|1736297.5.peg.1007 or fig|1736297.5.peg.3367.
- D-Ribulose5-phosphate <-> D-Xylulose5-phosphate in the cytosol_0. D-Ribulose-5-phosphate 3-epimerase (EC 5.1.3.1), encoded by fig|1736297.5.peg.3668 or fig|1736297.5.peg.4047.
- Glyceraldehyde3-phosphate + Sedoheptulose7-phosphate <-> ribose-5-phosphate + D-Xylulose5-phosphate in the cytosol_0. Sedoheptulose 7 phosphate D glyceraldehyde 3 phosphate glycolaldehyde transferase (EC 2.2.1.1), encoded by fig|1736297.5.peg.1371 or fig|1736297.5.peg.1372.
- ATP + ribose-5-phosphate <-> AMP + H+ + PRPP in the cytosol_0. ATP D ribose 5 phosphate diphosphotransferase (EC 2.7.6.1), encoded by fig|1736297.5.peg.3220.
- Ribose 1-phosphate <-> ribose-5-phosphate in the cytosol_0. D-Ribose 1,5-phosphomutase (EC 5.4.2.2, 5.4.2.7), encoded by fig|1736297.5.peg.2369 or fig|1736297.5.peg.3235 or fig|1736297.5.peg.3646.
- ATP + 2-keto-3-deoxygluconate <-> ADP + H+ + 2-Keto-3-deoxy-6-phosphogluconate in the cytosol_0. ATP:2-dehydro-3-deoxy-D-gluconate 6-phosphotransferase (EC 2.7.1.178, 2.7.1.45), encoded by fig|1736297.5.peg.4153.
- 2-Keto-3-deoxy-6-phosphogluconate <-> Pyruvate + Glyceraldehyde3-phosphate in the cytosol_0. 2 dehydro 3 deoxy D gluconate 6 phosphate D glyceraldehyde 3 phosphate lyase (EC 4.1.2.-, 4.1.2.14), encoded by fig|1736297.5.peg.4154 and fig|1736297.5.peg.4154.
- Glyceraldehyde3-phosphate + Sedoheptulose7-phosphate <-> D-fructose-6-phosphate + D-Erythrose4-phosphate in the cytosol_0. sedoheptulose 7 phosphate D glyceraldehyde 3 phosphate glyceronetransferase (EC 2.2.1.2), encoded by fig|1736297.5.peg.3726.
- ADP + H+ + deoxyribose-5-phosphate <-> ATP + Thyminose in the cytosol_0. Deoxyribokinase (EC 2.7.1.15), encoded by fig|1736297.5.peg.3248.
- NADP + beta-D-Glucose 6-phosphate <-> NADPH + H+ + 6-phospho-D-glucono-1-5-lactone in the cytosol_0. beta-D-Glucose-6-phosphate:NADP+ 1-oxoreductase (EC 1.1.1.49), encoded by fig|1736297.5.peg.3624.
- H2O + 6-phospho-D-glucono-1-5-lactone -> H+ + 6-Phospho-D-gluconate in the cytosol_0. 6-Phospho-D-glucono-1,5-lactone lactonohydrolase (EC 3.1.1.31), encoded by fig|1736297.5.peg.3623 or fig|1736297.5.peg.2049.
- NADP + 6-Phospho-D-gluconate -> NADPH + CO2 + D-Ribulose5-phosphate in the cytosol_0. 6-Phospho-D-gluconate:NADP+ 2-oxidoreductase (decarboxylating) (EC 1.1.1.351, 1.1.1.44), encoded by fig|1736297.5.peg.3625.
- ATP + GLCN <-> ADP + H+ + 6-Phospho-D-gluconate in the cytosol_0. ATP:D-Gluconate 6-phosphotransferase (EC 2.7.1.12), encoded by fig|1736297.5.peg.3042 or fig|1736297.5.peg.3042.
- H2O + Gluconolactone -> H+ + GLCN in the cytosol_0. D-Glucono-1,5-lactone lactonohydrolase (EC 3.1.1.17), encoded by fig|1736297.5.peg.2086.

Genes: fig|1736297.5.peg.4154, fig|1736297.5.peg.1007, fig|1736297.5.peg.3367, fig|1736297.5.peg.3248, fig|1736297.5.peg.4153, fig|1736297.5.peg.3668, fig|1736297.5.peg.4047, fig|1736297.5.peg.3623, fig|1736297.5.peg.2049, fig|1736297.5.peg.3726, fig|1736297.5.peg.3220, fig|1736297.5.peg.3625, fig|1736297.5.peg.1371, fig|1736297.5.peg.1372, fig|1736297.5.peg.3042, fig|1736297.5.peg.3624, fig|1736297.5.peg.2086, fig|1736297.5.peg.2369, fig|1736297.5.peg.3235, fig|1736297.5.peg.3646